Pathway: Fatty acid biosynthesis - Mycobacterium avium 104
KEGG pathway mav00061
Organism: Mycobacterium avium 104 (Prokaryotes > Bacteria > Actinomycetota > Mycobacterium)
Genes are placed on KEGG's reference pathway by orthology. The organism may not use every step.
Class: Metabolism > Lipid metabolism

## Fatty acid biosynthesis, elongation (module M00083, complete in this genome)
(1) Acetyl-[acyl-carrier protein] + Malonyl-[acyl-carrier protein] => Acetoacetyl-[acp]. Acetyl-[acyl-carrier protein] + Malonyl-[acyl-carrier protein] <=> Acetoacetyl-[acp] + CO2 + Acyl-carrier protein (R04355, EC 2.3.1.-). Catalysed by fatty acid synthase, bacteria type: MAV_1650.
(2) Acetoacetyl-[acp] <=> (3R)-3-Hydroxybutanoyl-[acyl-carrier protein]. (3R)-3-Hydroxybutanoyl-[acyl-carrier protein] + NADP+ <=> Acetoacetyl-[acp] + NADPH + H+ (R04533, EC 1.1.1.100, 2.3.1.-). Catalysed by 3-oxoacyl-[acyl-carrier protein] reductase: MAV_0894, MAV_1572, MAV_1587, MAV_1809, MAV_2438, MAV_2549, MAV_2709, MAV_2962, MAV_3027, MAV_3101, MAV_4175, MAV_4916, MAV_5088, MAV_5255; fatty acid synthase, bacteria type: MAV_1650.
(3) (3R)-3-Hydroxybutanoyl-[acyl-carrier protein] <=> But-2-enoyl-[acyl-carrier protein]. (3R)-3-Hydroxybutanoyl-[acyl-carrier protein] <=> But-2-enoyl-[acyl-carrier protein] + H2O (R04428, EC 2.3.1.-). Catalysed by fatty acid synthase, bacteria type: MAV_1650.
(4) But-2-enoyl-[acyl-carrier protein] <=> Butyryl-[acp]. Butyryl-[acp] + NAD+ <=> But-2-enoyl-[acyl-carrier protein] + NADH + H+ (R04429, EC 1.3.1.9, 2.3.1.-). Catalysed by enoyl-[acyl-carrier protein] reductase II: MAV_2769; fatty acid synthase, bacteria type: MAV_1650.
(5) Butyryl-[acp] + Malonyl-[acyl-carrier protein] => 3-Oxohexanoyl-[acp]. Butyryl-[acp] + Malonyl-[acyl-carrier protein] <=> 3-Oxohexanoyl-[acp] + CO2 + Acyl-carrier protein (R04952, EC 2.3.1.-). Catalysed by fatty acid synthase, bacteria type: MAV_1650.
(6) 3-Oxohexanoyl-[acp] <=> (3R)-3-Hydroxyhexanoyl-[acyl-carrier protein]. (3R)-3-Hydroxyhexanoyl-[acyl-carrier protein] + NADP+ <=> 3-Oxohexanoyl-[acp] + NADPH + H+ (R04953, EC 1.1.1.100, 2.3.1.-). Catalysed by 3-oxoacyl-[acyl-carrier protein] reductase: MAV_0894, MAV_1572, MAV_1587, MAV_1809, MAV_2438, MAV_2549, MAV_2709, MAV_2962, MAV_3027, MAV_3101, MAV_4175, MAV_4916, MAV_5088, MAV_5255; fatty acid synthase, bacteria type: MAV_1650.
(7) (3R)-3-Hydroxyhexanoyl-[acyl-carrier protein] <=> trans-Hex-2-enoyl-[acp]. (3R)-3-Hydroxyhexanoyl-[acyl-carrier protein] <=> trans-Hex-2-enoyl-[acp] + H2O (R04954, EC 2.3.1.-). Catalysed by fatty acid synthase, bacteria type: MAV_1650.
(8) trans-Hex-2-enoyl-[acp] <=> Hexanoyl-[acp]. Hexanoyl-[acp] + NAD+ <=> trans-Hex-2-enoyl-[acp] + NADH + H+ (R04955, EC 1.3.1.9, 2.3.1.-). Catalysed by enoyl-[acyl-carrier protein] reductase II: MAV_2769; fatty acid synthase, bacteria type: MAV_1650.
(9) Hexanoyl-[acp] + Malonyl-[acyl-carrier protein] => 3-Oxooctanoyl-[acp]. Hexanoyl-[acp] + Malonyl-[acyl-carrier protein] <=> 3-Oxooctanoyl-[acp] + CO2 + Acyl-carrier protein (R04957, EC 2.3.1.-). Catalysed by fatty acid synthase, bacteria type: MAV_1650.
(10) 3-Oxooctanoyl-[acp] <=> (3R)-3-Hydroxyoctanoyl-[acyl-carrier protein]. (3R)-3-Hydroxyoctanoyl-[acyl-carrier protein] + NADP+ <=> 3-Oxooctanoyl-[acp] + NADPH + H+ (R04536, EC 1.1.1.100, 2.3.1.-). Catalysed by 3-oxoacyl-[acyl-carrier protein] reductase: MAV_0894, MAV_1572, MAV_1587, MAV_1809, MAV_2438, MAV_2549, MAV_2709, MAV_2962, MAV_3027, MAV_3101, MAV_4175, MAV_4916, MAV_5088, MAV_5255; fatty acid synthase, bacteria type: MAV_1650.
(11) (3R)-3-Hydroxyoctanoyl-[acyl-carrier protein] <=> trans-Oct-2-enoyl-[acp]. (3R)-3-Hydroxyoctanoyl-[acyl-carrier protein] <=> trans-Oct-2-enoyl-[acp] + H2O (R04537, EC 2.3.1.-). Catalysed by fatty acid synthase, bacteria type: MAV_1650.
(12) trans-Oct-2-enoyl-[acp] <=> Octanoyl-[acp]. Octanoyl-[acp] + NAD+ <=> trans-Oct-2-enoyl-[acp] + NADH + H+ (R04958, EC 1.3.1.9, 2.3.1.-). Catalysed by enoyl-[acyl-carrier protein] reductase II: MAV_2769; fatty acid synthase, bacteria type: MAV_1650.
(13) Octanoyl-[acp] + Malonyl-[acyl-carrier protein] => 3-Oxodecanoyl-[acp]. Octanoyl-[acp] + Malonyl-[acyl-carrier protein] <=> 3-Oxodecanoyl-[acp] + CO2 + Acyl-carrier protein (R04960, EC 2.3.1.-). Catalysed by fatty acid synthase, bacteria type: MAV_1650.
(14) 3-Oxodecanoyl-[acp] <=> (3R)-3-Hydroxydecanoyl-[acyl-carrier protein]. (3R)-3-Hydroxydecanoyl-[acyl-carrier protein] + NADP+ <=> 3-Oxodecanoyl-[acp] + NADPH (R04534, EC 1.1.1.100, 2.3.1.-). Catalysed by 3-oxoacyl-[acyl-carrier protein] reductase: MAV_0894, MAV_1572, MAV_1587, MAV_1809, MAV_2438, MAV_2549, MAV_2709, MAV_2962, MAV_3027, MAV_3101, MAV_4175, MAV_4916, MAV_5088, MAV_5255; fatty acid synthase, bacteria type: MAV_1650.
(15) (3R)-3-Hydroxydecanoyl-[acyl-carrier protein] <=> trans-Dec-2-enoyl-[acp]. (3R)-3-Hydroxydecanoyl-[acyl-carrier protein] <=> trans-Dec-2-enoyl-[acp] + H2O (R04535, EC 2.3.1.-). Catalysed by fatty acid synthase, bacteria type: MAV_1650.
(16) trans-Dec-2-enoyl-[acp] <=> Decanoyl-[acp]. Decanoyl-[acp] + NAD+ <=> trans-Dec-2-enoyl-[acp] + NADH + H+ (R04961, EC 1.3.1.9, 2.3.1.-). Catalysed by enoyl-[acyl-carrier protein] reductase II: MAV_2769; fatty acid synthase, bacteria type: MAV_1650.
(17) Decanoyl-[acp] + Malonyl-[acyl-carrier protein] => 3-Oxododecanoyl-[acp]. Decanoyl-[acp] + Malonyl-[acyl-carrier protein] <=> 3-Oxododecanoyl-[acp] + CO2 + Acyl-carrier protein (R04963, EC 2.3.1.-). Catalysed by fatty acid synthase, bacteria type: MAV_1650.
(18) 3-Oxododecanoyl-[acp] <=> (3R)-3-Hydroxydodecanoyl-[acyl-carrier protein]. (3R)-3-Hydroxydodecanoyl-[acyl-carrier protein] + NADP+ <=> 3-Oxododecanoyl-[acp] + NADPH + H+ (R04964, EC 1.1.1.100, 2.3.1.-). Catalysed by 3-oxoacyl-[acyl-carrier protein] reductase: MAV_0894, MAV_1572, MAV_1587, MAV_1809, MAV_2438, MAV_2549, MAV_2709, MAV_2962, MAV_3027, MAV_3101, MAV_4175, MAV_4916, MAV_5088, MAV_5255; fatty acid synthase, bacteria type: MAV_1650.
(19) (3R)-3-Hydroxydodecanoyl-[acyl-carrier protein] <=> trans-Dodec-2-enoyl-[acp]. (3R)-3-Hydroxydodecanoyl-[acyl-carrier protein] <=> trans-Dodec-2-enoyl-[acp] + H2O (R04965, EC 2.3.1.-). Catalysed by fatty acid synthase, bacteria type: MAV_1650.
(20) trans-Dodec-2-enoyl-[acp] <=> Dodecanoyl-[acyl-carrier protein]. Dodecanoyl-[acyl-carrier protein] + NAD+ <=> trans-Dodec-2-enoyl-[acp] + NADH + H+ (R04724, EC 1.3.1.9, 2.3.1.-). Catalysed by enoyl-[acyl-carrier protein] reductase II: MAV_2769; fatty acid synthase, bacteria type: MAV_1650.
(21) Dodecanoyl-[acyl-carrier protein] + Malonyl-[acyl-carrier protein] => 3-Oxotetradecanoyl-[acp]. Dodecanoyl-[acyl-carrier protein] + Malonyl-[acyl-carrier protein] <=> 3-Oxotetradecanoyl-[acp] + CO2 + Acyl-carrier protein (R04726, EC 2.3.1.-). Catalysed by fatty acid synthase, bacteria type: MAV_1650.
(22) 3-Oxotetradecanoyl-[acp] <=> (3R)-3-Hydroxytetradecanoyl-[acyl-carrier protein]. (3R)-3-Hydroxytetradecanoyl-[acyl-carrier protein] + NADP+ <=> 3-Oxotetradecanoyl-[acp] + NADPH + H+ (R04566, EC 1.1.1.100, 2.3.1.-). Catalysed by 3-oxoacyl-[acyl-carrier protein] reductase: MAV_0894, MAV_1572, MAV_1587, MAV_1809, MAV_2438, MAV_2549, MAV_2709, MAV_2962, MAV_3027, MAV_3101, MAV_4175, MAV_4916, MAV_5088, MAV_5255; fatty acid synthase, bacteria type: MAV_1650.
(23) (3R)-3-Hydroxytetradecanoyl-[acyl-carrier protein] <=> trans-Tetradec-2-enoyl-[acp]. (3R)-3-Hydroxytetradecanoyl-[acyl-carrier protein] <=> trans-Tetradec-2-enoyl-[acp] + H2O (R04568, EC 2.3.1.-). Catalysed by fatty acid synthase, bacteria type: MAV_1650.
(24) trans-Tetradec-2-enoyl-[acp] <=> Tetradecanoyl-[acp]. Tetradecanoyl-[acp] + NAD+ <=> trans-Tetradec-2-enoyl-[acp] + NADH + H+ (R04966, EC 1.3.1.9, 2.3.1.-). Catalysed by enoyl-[acyl-carrier protein] reductase II: MAV_2769; fatty acid synthase, bacteria type: MAV_1650.
(25) Tetradecanoyl-[acp] + Malonyl-[acyl-carrier protein] => 3-Oxohexadecanoyl-[acp]. Tetradecanoyl-[acp] + Malonyl-[acyl-carrier protein] <=> 3-Oxohexadecanoyl-[acp] + CO2 + Acyl-carrier protein (R04968, EC 2.3.1.-). Catalysed by fatty acid synthase, bacteria type: MAV_1650.
(26) 3-Oxohexadecanoyl-[acp] <=> (3R)-3-Hydroxypalmitoyl-[acyl-carrier protein]. (3R)-3-Hydroxypalmitoyl-[acyl-carrier protein] + NADP+ <=> 3-Oxohexadecanoyl-[acp] + NADPH + H+ (R04543, EC 1.1.1.100, 2.3.1.-). Catalysed by 3-oxoacyl-[acyl-carrier protein] reductase: MAV_0894, MAV_1572, MAV_1587, MAV_1809, MAV_2438, MAV_2549, MAV_2709, MAV_2962, MAV_3027, MAV_3101, MAV_4175, MAV_4916, MAV_5088, MAV_5255; fatty acid synthase, bacteria type: MAV_1650.
(27) (3R)-3-Hydroxypalmitoyl-[acyl-carrier protein] <=> trans-Hexadec-2-enoyl-[acp]. (3R)-3-Hydroxypalmitoyl-[acyl-carrier protein] <=> trans-Hexadec-2-enoyl-[acp] + H2O (R04544, EC 2.3.1.-). Catalysed by fatty acid synthase, bacteria type: MAV_1650.
(28) trans-Hexadec-2-enoyl-[acp] <=> Hexadecanoyl-[acp]. Hexadecanoyl-[acp] + NAD+ <=> trans-Hexadec-2-enoyl-[acp] + NADH + H+ (R04969, EC 1.3.1.9, 2.3.1.-). Catalysed by enoyl-[acyl-carrier protein] reductase II: MAV_2769; fatty acid synthase, bacteria type: MAV_1650.

## Fatty acid biosynthesis, initiation (module M00082, complete in this genome)
(1) Acetyl-CoA <=> Malonyl-CoA. ATP + Acetyl-CoA + HCO3- <=> ADP + Orthophosphate + Malonyl-CoA (R00742, EC 6.4.1.2). Catalysed by acetyl-CoA carboxylase biotin carboxyl carrier protein: MAV_4169; acetyl-CoA/propionyl-CoA/long-chain acyl-CoA carboxylase, biotin carboxylase, biotin carboxyl carrier protein: MAV_4255; acetyl-CoA/propionyl-CoA carboxylase carboxyl transferase subunit: MAV_2190.
(2) Malonyl-CoA => Malonyl-[acyl-carrier protein]. Malonyl-CoA + Acyl-carrier protein <=> CoA + Malonyl-[acyl-carrier protein] (R01626, EC 2.3.1.39, 2.3.1.-). Catalysed by [acyl-carrier-protein] S-malonyltransferase: MAV_2194, MAV_4511; fatty acid synthase, bacteria type: MAV_1650.
(3) From the substrate of step 1: Acetyl-CoA => Acetyl-[acyl-carrier protein]. Acetyl-CoA + Acyl-carrier protein <=> CoA + Acetyl-[acyl-carrier protein] (R01624, EC 2.3.1.-). Catalysed by fatty acid synthase, bacteria type: MAV_1650.
(4) Acetyl-[acyl-carrier protein] + Malonyl-[acyl-carrier protein] => Acetoacetyl-[acp]. Reaction R04355 (MAV_1650), as in step 1 of module M00083.
* Alternative to steps 3-4: Acetyl-CoA + Malonyl-[acyl-carrier protein] => Acetoacetyl-[acp]. Acetyl-CoA + Malonyl-[acyl-carrier protein] <=> Acetoacetyl-[acp] + CoA + CO2 (R10707, EC 2.3.1.180). Catalysed by 3-oxoacyl-[acyl-carrier-protein] synthase III: MAV_4422.

## Further reactions
* Hexadecanoic acid => Palmitoyl-CoA. ATP + Hexadecanoic acid + CoA <=> AMP + Palmitoyl-CoA + Diphosphate (R01280, EC 6.2.1.3). Catalysed by long-chain-fatty-acid---CoA ligase: MAV_0863, MAV_1880, MAV_2307, MAV_2596, MAV_4950.
* 3-Oxoacyl-[acyl-carrier protein] <=> (3R)-3-Hydroxyacyl-[acyl-carrier protein]. (3R)-3-Hydroxyacyl-[acyl-carrier protein] + NADP+ <=> 3-Oxoacyl-[acyl-carrier protein] + NADPH + H+ (R02767, EC 1.1.1.100). Catalysed by 3-oxoacyl-[acyl-carrier protein] reductase: MAV_0894, MAV_1572, MAV_1587, MAV_1809, MAV_2438, MAV_2549, MAV_2709, MAV_2962, MAV_3027, MAV_3101, MAV_4175, MAV_4916, MAV_5088, MAV_5255.
* trans-2,3-Dehydroacyl-[acyl-carrier protein] <=> Acyl-[acyl-carrier protein]. Acyl-[acyl-carrier protein] + NAD+ <=> trans-2,3-Dehydroacyl-[acyl-carrier protein] + NADH + H+ (R01403, EC 1.3.1.9). Catalysed by enoyl-[acyl-carrier protein] reductase II: MAV_2769.
* Hexadecanoyl-[acp] + Malonyl-[acyl-carrier protein] => 3-Oxostearoyl-[acp]. Hexadecanoyl-[acp] + Malonyl-[acyl-carrier protein] <=> 3-Oxostearoyl-[acp] + Acyl-carrier protein + CO2 (R07762, EC 2.3.1.-). Catalysed by fatty acid synthase, bacteria type: MAV_1650.
* 3-Oxostearoyl-[acp] <=> (3R)-3-Hydroxyoctadecanoyl-[acyl-carrier protein]. 3-Oxostearoyl-[acp] + NADPH + H+ <=> (3R)-3-Hydroxyoctadecanoyl-[acyl-carrier protein] + NADP+ (R07763, EC 1.1.1.100, 2.3.1.-). Catalysed by 3-oxoacyl-[acyl-carrier protein] reductase: MAV_0894, MAV_1572, MAV_1587, MAV_1809, MAV_2438, MAV_2549, MAV_2709, MAV_2962, MAV_3027, MAV_3101, MAV_4175, MAV_4916, MAV_5088, MAV_5255; fatty acid synthase, bacteria type: MAV_1650.
* (3R)-3-Hydroxyoctadecanoyl-[acyl-carrier protein] <=> (2E)-Octadecenoyl-[acp]. (3R)-3-Hydroxyoctadecanoyl-[acyl-carrier protein] <=> (2E)-Octadecenoyl-[acp] + H2O (R07764, EC 2.3.1.-). Catalysed by fatty acid synthase, bacteria type: MAV_1650.
* (2E)-Octadecenoyl-[acp] <=> Octadecanoyl-[acyl-carrier protein]. (2E)-Octadecenoyl-[acp] + NADH + H+ <=> Octadecanoyl-[acyl-carrier protein] + NAD+ (R07765, EC 1.3.1.9, 2.3.1.-). Catalysed by enoyl-[acyl-carrier protein] reductase II: MAV_2769; fatty acid synthase, bacteria type: MAV_1650.
* Octadecanoyl-[acyl-carrier protein] => Oleoyl-[acyl-carrier protein]. Octadecanoyl-[acyl-carrier protein] + 2 Reduced ferredoxin + Oxygen + 2 H+ <=> Oleoyl-[acyl-carrier protein] + 2 Oxidized ferredoxin + 2 H2O (R03370, EC 1.14.19.2). Catalysed by acyl-[acyl-carrier protein] desaturase: MAV_0772, MAV_1793; acyl-[acyl-carrier protein] desaturase: MAV_1216.
* Hexadecanoyl-[acp] => Hexadecenoyl-[acyl-carrier protein]. Hexadecanoyl-[acp] + 2 Reduced ferredoxin + Oxygen + 2 H+ <=> Hexadecenoyl-[acyl-carrier protein] + 2 Oxidized ferredoxin + 2 H2O (R08161, EC 1.14.19.2). Catalysed by acyl-[acyl-carrier protein] desaturase: MAV_0772, MAV_1793; acyl-[acyl-carrier protein] desaturase: MAV_1216.
* Hexadecanoyl-[acp] => Palmitoyl-CoA. Hexadecanoyl-[acp] + CoA <=> Palmitoyl-CoA + Acyl-carrier protein (R10700, EC 2.3.1.-). Catalysed by fatty acid synthase, bacteria type: MAV_1650.
* Long-chain fatty acid => Long-chain acyl-CoA. ATP + Long-chain fatty acid + CoA <=> AMP + Diphosphate + Long-chain acyl-CoA (R00390, EC 6.2.1.3). Catalysed by long-chain-fatty-acid---CoA ligase: MAV_0863, MAV_1880, MAV_2307, MAV_2596, MAV_4950.
* Malonyl-CoA + Acetyl-CoA => Long-chain acyl-CoA. Acetyl-CoA + n Malonyl-CoA + n NADPH + n NADH + 2n H+ <=> Long-chain acyl-CoA + n CoA + n CO2 + n NADP+ + n NAD+ + n H2O (R12328, EC 2.3.1.-). Catalysed by fatty acid synthase, bacteria type: MAV_1650.

## Other genes on the map
* MAV_0029: acyl carrier protein [K02078]
* MAV_2193: acyl carrier protein [K02078]
* MAV_2873: acyl carrier protein [K02078]
* MAV_0602: short chain dehydrogenase [K28220; EC 1.1.-.-]

## Modules complete in this genome
* beta-Oxidation, acyl-CoA synthesis (M00086)
* Fatty acid biosynthesis, initiation (M00082)
* Fatty acid biosynthesis, elongation (M00083)
